Alcoholic liver disease - Panthera uncia (snow leopard)
KEGG pathway puc04936
Organism: Panthera uncia (snow leopard) (Eukaryotes > Animals > Mammals > Carnivora)
Projected from a reference pathway through KEGG orthologs, so not all of it need apply to this organism.
Class: Human Diseases > Endocrine and metabolic disease

[Interactions and regulation (reference wiring, genes placed by orthology)]
C2 activates 125916839 [C3].
125916839 [C3] activates C3AR1.
C3AR1 indirectly activates NFKB1/RELA.
NFKB1/RELA has lost its interaction with NFKBIA.
NFKB1/RELA induces expression of TNF, IL1B, IL6, IL12A/IL12B and CXCL8/125922827 [IL8].
125938418 [C4] activates 125916839 [C3].
C5 activates C5AR1.
C5AR1 indirectly activates NFKB1/RELA.
CD14 activates TLR4.
TLR4 activates the complex of MYD88 + TIRAP.
Ethanol activates C1QA/C1QB/C1QC.
Ethanol indirectly activates IL17A.
IL17A activates the complex of IL17RA + 125916719 [IL17RC]/125918495 [IL17RC].
The complex of IL17RA + 125916719 [IL17RC]/125918495 [IL17RC] indirectly activates NFKBIA.
The complex of LY96 + TLR4 activates TICAM1.
TICAM1 activates the complex of TRAF3 + TRAF6.
MYD88 activates the complex of IRAK1 + IRAK4.
The complex of IRAK1 + IRAK4 activates TRAF6.
TRAF6 activates the complex of MAP3K7 + TAB1 + TAB2.
The complex of MAP3K7 + TAB1 + TAB2 activates CHUK/IKBKB/IKBKG by phosphorylation.
CHUK/IKBKB/IKBKG phosphorylates NFKBIA.
TRAF3 activates the complex of TBK1 + IKBKE.
The complex of TBK1 + IKBKE activates IRF3 by phosphorylation.
IRF3 induces expression of 125925935 [IFNA]/125925953 [IFNA] and 125925944 [IFNB].
NFKB1/RELA induces expression of 125922824 [CXCL1_2_3]/125922825 [CXCL1_2_3].
FASLG activates FAS.
FAS activates FADD.
FADD activates CASP8.
CASP8 activates CASP3.
TNF activates TNFRSF1A.
TNFRSF1A activates the complex of FADD + TRADD and the complex of RIPK1 + TRADD.
TNFRSF1A indirectly activates SREBF1.
The complex of FADD + TRADD activates CASP8.
The complex of RIPK1 + TRADD activates the complex of MAP3K7 + TAB3 + TAB2.
The complex of MAP3K7 + TAB3 + TAB2 activates CHUK/IKBKB/IKBKG by phosphorylation.
SREBF1 indirectly activates SREBF1.
SREBF1 induces expression of FASN, ACACA, SCD5/SCD and LPIN2/LPIN3/LPIN1.
TRA2B/125918064 [TRA2]/125918068 [TRA2] activates LPIN2/LPIN3/LPIN1.
LPIN2/LPIN3/LPIN1 activates the complex of PPARA + PPARGC1A.
LPIN2/LPIN3/LPIN1 inhibits SREBF1.
The complex of PPARA + PPARGC1A induces expression of CPT1A, ACADVL, ACADM, ACOX3/ACOX1 and FABP1.
ADIPOQ activates ADIPOR2/ADIPOR1.
ADIPOR2/ADIPOR1 indirectly activates Calcium cation.
Calcium cation activates CAMKK2.
CAMKK2 activates PRKAA2 group (PRKAA2, PRKAA1, PRKAB2, PRKAB1, PRKAG3, PRKAG1, PRKAG2) by phosphorylation.
PRKAA2 group activates PPARGC1A and MLYCD by phosphorylation.
PRKAA2 group inhibits ACACB and ACACA by phosphorylation.
PRKAA2 group activates NAD+.
PRKAA2 group indirectly inhibits SREBF1.
NAD+ activates SIRT1.
Ethanol indirectly inhibits ADIPOR2/ADIPOR1 and PRKAA2 group.
Ethanol activates NOX4.
NOX4 activates Reactive oxygen species.
Reactive oxygen species inhibits AKT1/AKT2/AKT3.
Reactive oxygen species activates MAP3K5, MAP2K3/MAP2K6 and MAP3K14.
MAP3K5 activates MAP2K4/MAP2K7.
MAP2K4/MAP2K7 activates MAPK8 group (MAPK8, MAPK9, 125916877 [JNK], 125917114 [JNK]) by phosphorylation.
AKT1/AKT2/AKT3 activates CTNNB1 by phosphorylation.
AKT1/AKT2/AKT3 inhibits GSK3B by phosphorylation.
GSK3B inhibits CTNNB1 by phosphorylation.
CTNNB1 activates TCF7 group (TCF7, TCF7L1, TCF7L2, LEF1).
TCF7 group induces expression of CCND1.
MAP2K3/MAP2K6 activates MAPK12 group (MAPK12, MAPK11, MAPK13, MAPK14).
MAP3K14 activates CHUK/IKBKB/IKBKG.
NFKBIA has lost its interaction with RELA/NFKB1.
Acetaldehyde indirectly inhibits PRKAA2 group.
Malonyl-CoA inhibits CPT1A/CPT1B/CPT1C.
Reactive oxygen species indirectly inhibits PRKAA2 group.

[Genes]
125922958: alcohol dehydrogenase class-3 [K00121; EC 1.1.1.284, 1.1.1.1]
ALDH2 (125914560): aldehyde dehydrogenase, mitochondrial [K00128; EC 1.2.1.3]
ALDH16A1 (125915188): aldehyde dehydrogenase family 16 member A1 [K00128; EC 1.2.1.3]
ALDH1B1 (125919973): aldehyde dehydrogenase X, mitochondrial [K00128; EC 1.2.1.3]
ALDH3A2 (125927567): aldehyde dehydrogenase family 3 member A2 isoform X1 [K00128; EC 1.2.1.3]
ALDH9A1 (125925933): 4-trimethylaminobutyraldehyde dehydrogenase isoform X1 [K00149; EC 1.2.1.47, 1.2.1.3]
ACOX3 (125922586): peroxisomal acyl-coenzyme A oxidase 3 [K00232; EC 1.3.3.6]
ACOX1 (125926346): peroxisomal acyl-coenzyme A oxidase 1 isoform X1 [K00232; EC 1.3.3.6]
ACADM (125912494): medium-chain specific acyl-CoA dehydrogenase, mitochondrial [K00249; EC 1.3.8.7]
SCD5 (125922872): stearoyl-CoA desaturase 5 [K00507; EC 1.14.19.1]
SCD (125932884): stearoyl-CoA desaturase [K00507; EC 1.14.19.1]
FASN (125926220): fatty acid synthase isoform X1 [K00665; EC 2.3.1.85]
C2 (125938420): complement C2 [K01332; EC 3.4.21.43]
MLYCD (125916337): malonyl-CoA decarboxylase, mitochondrial [K01578; EC 4.1.1.9]
ACACB (125914050): acetyl-CoA carboxylase 2 [K01946; EC 6.4.1.2, 6.3.4.14, 2.1.3.15]
CTNNB1 (125921400): catenin beta 1 [K02105]
CASP3 (125923904): caspase-3 isoform X1 [K02187; EC 3.4.22.56]
FADD (125929964): FAS-associated death domain protein [K02373]
NFKB1 (125923687): nuclear factor NF-kappa-B p105 subunit isoform X1 [K02580]
TCF7 (125935489): transcription factor 7 isoform X1 [K02620]
RIPK1 (125939602): receptor-interacting serine/threonine-protein kinase 1 [K02861; EC 2.7.11.1]
GSK3B (125921776): glycogen synthase kinase-3 beta isoform X1 [K03083; EC 2.7.11.26]
TNF (125938466): tumor necrosis factor [K03156]
TNFRSF1A (125918761): tumor necrosis factor receptor superfamily member 1A [K03158]
TRADD (125916585): tumor necrosis factor receptor type 1-associated DEATH domain protein [K03171]
TRAF3 (125909139): TNF receptor-associated factor 3 [K03174]
TRAF6 (125934537): TNF receptor-associated factor 6 [K03175; EC 2.3.2.27]
C1QA (125912984): complement C1q subcomponent subunit A [K03986]
C1QB (125912983): complement C1q subcomponent subunit B [K03987]
C1QC (125912985): complement C1q subcomponent subunit C [K03988]
125938418: complement C4-A-like [K03989]
125916839: complement C3-like [K03990]
C5 (125920888): complement component 5 [K03994]
C3AR1 (125918816): C3a anaphylatoxin chemotactic receptor [K04009]
C5AR1 (125915684): C5a anaphylatoxin chemotactic receptor 1 [K04010]
FASLG (125925158): tumor necrosis factor ligand superfamily member 6 [K04389]
FAS (125933220): tumor necrosis factor receptor superfamily member 6 isoform X1 [K04390]
CD14 (125935594): monocyte differentiation antigen CD14 [K04391]
CASP8 (125911772): caspase-8 isoform X1 [K04398; EC 3.4.22.61]
TAB1 (125919627): TAK1-binding protein 1 [K04403]
TAB2 (125938017): TAK1-binding protein 2 [K04404]
MAP3K5 (125938936): mitogen-activated protein kinase kinase kinase 5 isoform X1 [K04426; EC 2.7.11.25]
MAP3K7 (125938695): mitogen-activated protein kinase kinase kinase 7 isoform X1 [K04427; EC 2.7.11.25]
MAP2K4 (125927589): dual specificity mitogen-activated protein kinase kinase 4 isoform X1 [K04430; EC 2.7.12.2]
MAP2K7 (125928966): dual specificity mitogen-activated protein kinase kinase 7 isoform X1 [K04431; EC 2.7.12.2]
MAP2K3 (125926929): dual specificity mitogen-activated protein kinase kinase 3 [K04432; EC 2.7.12.2]
MAP2K6 (125926707): dual specificity mitogen-activated protein kinase kinase 6 [K04433; EC 2.7.12.2]
125916877: mitogen-activated protein kinase 10-like [K04440; EC 2.7.11.24]
125917114: mitogen-activated protein kinase 10 [K04440; EC 2.7.11.24]
MAPK8 (125933328): mitogen-activated protein kinase 8 isoform X1 [K04440; EC 2.7.11.24]
MAPK9 (125935352): mitogen-activated protein kinase 9 isoform X1 [K04440; EC 2.7.11.24]
MAPK12 (125919741): mitogen-activated protein kinase 12 [K04441; EC 2.7.11.24]
MAPK11 (125919935): mitogen-activated protein kinase 11 [K04441; EC 2.7.11.24]
MAPK13 (125937867): mitogen-activated protein kinase 13 [K04441; EC 2.7.11.24]
MAPK14 (125937868): mitogen-activated protein kinase 14 isoform X1 [K04441; EC 2.7.11.24]
AKT1 (125909102): RAC-alpha serine/threonine-protein kinase [K04456; EC 2.7.11.1]
AKT2 (125915806): RAC-beta serine/threonine-protein kinase isoform X1 [K04456; EC 2.7.11.1]
AKT3 (125925091): RAC-gamma serine/threonine-protein kinase isoform X1 [K04456; EC 2.7.11.1]
MAP3K14 (125926656): mitogen-activated protein kinase kinase kinase 14 isoform X1 [K04466; EC 2.7.11.25]
CHUK (125932873): inhibitor of nuclear factor kappa-B kinase subunit alpha isoform X1 [K04467; EC 2.7.11.10]
TCF7L1 (125937396): transcription factor 7-like 1 isoform X1 [K04490]
TCF7L2 (125932981): transcription factor 7-like 2 isoform X1 [K04491]
LEF1 (125923001): lymphoid enhancer-binding factor 1 isoform X1 [K04492]
CCND1 (125930010): G1/S-specific cyclin-D1 [K04503]
IL1B (125937410): interleukin-1 beta isoform X1 [K04519]
MYD88 (125921434): myeloid differentiation primary response protein MyD88 [K04729]
IRAK1 (125932080): interleukin-1 receptor-associated kinase 1 [K04730; EC 2.7.11.1]
IRAK4 (125918985): interleukin-1 receptor-associated kinase 4 [K04733; EC 2.7.11.1]
NFKBIA (125909567): NF-kappa-B inhibitor alpha [K04734]
RELA (125912163): transcription factor p65 [K04735]
IL17RA (125920047): interleukin-17 receptor A isoform X1 [K05164]
125916719: interleukin 17 receptor C [K05166]
125918495: interleukin 17 receptor C [K05166]
125936619: lipopolysaccharide-binding protein-like [K05399]
125936620: lipopolysaccharide-binding protein-like isoform X1 [K05399]
LY96 (125924609): lymphocyte antigen 96 [K05400]
TIRAP (125939137): toll-interleukin 1 receptor (TIR) domain-containing adaptor protein [K05403]
IL6 (125930836): interleukin-6 [K05405]
IL12A (125921200): interleukin-12 subunit alpha [K05406]
TBK1 (125919296): serine/threonine-protein kinase TBK1 [K05410; EC 2.7.11.10]
IRF3 (125915966): interferon regulatory factor 3 isoform X1 [K05411]
125925935: interferon beta-like [K05414]
125925953: interferon alpha-2-like [K05414]
125925944: interferon beta [K05415]
IL12B (125934482): interleukin-12 subunit beta [K05425]
IL17A (125938105): interleukin-17A [K05489]
125922824: growth-regulated alpha protein-like [K05505]
125922825: growth-regulated alpha protein-like isoform X1 [K05505]
TICAM1 (125928873): toll-like receptor adapter molecule 1 [K05842]
SREBF1 (125927545): sterol regulatory element-binding protein 1 isoform X1 [K07197]
PRKAA2 (125912556): 5'-AMP-activated protein kinase catalytic subunit alpha-2 [K07198; EC 2.7.11.31]
PRKAA1 (125935020): 5'-AMP-activated protein kinase catalytic subunit alpha-1 isoform X1 [K07198; EC 2.7.11.31]
PRKAB2 (125913268): 5'-AMP-activated protein kinase, regulatory beta subunit [K07199]
PRKAB1 (125914114): 5'-AMP-activated protein kinase, regulatory beta subunit [K07199]
PRKAG3 (125911173): 5'-AMP-activated protein kinase, regulatory gamma subunit [K07200]
PRKAG1 (125919017): 5'-AMP-activated protein kinase, regulatory gamma subunit [K07200]
PRKAG2 (125930500): 5'-AMP-activated protein kinase, regulatory gamma subunit [K07200]
FOXO1 (125933732): forkhead box protein O1 [K07201]
PPARGC1A (125922677): alpha peroxisome proliferator-activated receptor gamma coactivator 1-alpha [K07202]
IKBKB (125923306): inhibitor of nuclear factor kappa-B kinase subunit beta isoform X1 [K07209; EC 2.7.11.10]
IKBKG (125932096): inhibitor of nuclear factor kappa-B kinase subunit gamma [K07210]
IKBKE (125925487): inhibitor of nuclear factor kappa-B kinase subunit epsilon isoform X1 [K07211; EC 2.7.11.10]
PPARA (125919714): peroxisome proliferator-activated receptor alpha [K07294]
ADIPOQ (125921834): adiponectin [K07296]
ADIPOR2 (125920064): adiponectin receptor [K07297]
ADIPOR1 (125925416): adiponectin receptor [K07297]
CAMKK2 (125914197): calcium/calmodulin-dependent protein kinase kinase 2 isoform X1 [K07359; EC 2.7.11.17]
125933090: cytochrome P450 family 2 subfamily E1 [K07415; EC 1.14.14.-]
FABP1 (125937270): fatty acid-binding protein 1, liver [K08750]
CPT1A (125930056): carnitine O-palmitoyltransferase 1, liver isoform [K08765; EC 2.3.1.21]
FOXO3 (125938770): forkhead box protein O3 [K09408]
ACADVL (125927068): very long-chain specific acyl-CoA dehydrogenase, mitochondrial isoform X1 [K09479; EC 1.3.8.9]
CXCL8 (125922826): interleukin-8 [K10030]
125922827: interleukin-8-like [K10030]
TLR4 (125920696): toll-like receptor 4 isoform X1 [K10160]
ACACA (125926773): acetyl-CoA carboxylase 1 isoform X1 [K11262; EC 6.4.1.2, 6.3.4.14, 2.1.3.15]
SIRT1 (125932669): NAD-dependent protein deacetylase sirtuin-1 isoform X1 [K11411; EC 2.3.1.286]
TAB3 (125931582): TAK1-binding protein 3 [K12793]
125918064: transformer-2 protein homolog alpha [K12897]
125918068: transformer-2 protein homolog alpha [K12897]
TRA2B (125921096): transformer-2 protein homolog beta isoform X1 [K12897]
125922957: alcohol dehydrogenase E chain [K13951; EC 1.1.1.1]
ADH4 (125922394): LOW QUALITY PROTEIN: all-trans-retinol dehydrogenase [NAD(+)] ADH4 [K13980; EC 1.1.1.1]
ALDH7A1 (125934846): alpha-aminoadipic semialdehyde dehydrogenase [K14085; EC 1.2.1.31, 1.2.1.8, 1.2.1.3]
LPIN2 (125914795): phosphatidate phosphatase LPIN2 isoform X1 [K15728; EC 3.1.3.4]
LPIN3 (125936597): phosphatidate phosphatase LPIN3 isoform X1 [K15728; EC 3.1.3.4]
LPIN1 (125937671): phosphatidate phosphatase LPIN1 isoform X1 [K15728; EC 3.1.3.4]
CPT1B (125919752): carnitine O-palmitoyltransferase 1, muscle isoform [K19523; EC 2.3.1.21]
CPT1C (125915337): carnitine O-palmitoyltransferase 1, brain isoform [K19524; EC 2.3.1.21]
NOX4 (125938232): NADPH oxidase 4 [K21423; EC 1.6.3.-]
